Organism: Tetrahymena thermophila SB210. Proteins placed by automatic annotation (unreviewed entries).

Sub-pathway: NAD(+) from deamido-NAD(+) (L-Gln route)
Step 1 of 1: NAD(+) synthase (glutamine-hydrolyzing) (EC 6.3.5.1). Genes: TTHERM_00474780 (I7M3L9)
  deamido-NAD(+) + L-glutamine + ATP + H2O = L-glutamate + AMP + diphosphate + NAD(+) + H(+) [RHEA:24384]

Sub-pathway: nicotinate D-ribonucleotide from nicotinate
Step 1 of 1: nicotinate phosphoribosyltransferase (EC 6.3.4.21). Genes: TTHERM_00150030 (I7M9D7), TTHERM_00161090 (Q22W23)
  5-phospho-alpha-D-ribose 1-diphosphate + nicotinate + ATP + H2O = nicotinate beta-D-ribonucleotide + ADP + phosphate + diphosphate [RHEA:36163]

Not placed at a step:
Other members. Genes: TTHERM_00075630 (Q23GA2)

Pathway: NAD(+) biosynthesis (cofactor biosynthesis) in Tetrahymena thermophila SB210.
